Pathway: Cyanoamino acid metabolism - Streptomyces argyrophylli
KEGG pathway sarg00460
Organism: Streptomyces argyrophylli (Prokaryotes > Bacteria > Actinomycetota > Streptomyces)
Genes are placed on KEGG's reference pathway by orthology. The organism may not use every step.
Class: Metabolism > Metabolism of other amino acids

Reactions:
  3-Cyano-L-alanine => gamma-Glutamyl-beta-cyanoalanine. 3-Cyano-L-alanine + L-Glutamate <=> gamma-Glutamyl-beta-cyanoalanine + H2O (R03970, EC 2.3.2.2). Catalysed by gamma-glutamyltranspeptidase / glutathione hydrolase: HKX69_06045, ggt (HKX69_06120).
  3-Aminopropiononitrile => gamma-Glutamyl-beta-aminopropiononitrile. 3-Aminopropiononitrile + L-Glutamate <=> gamma-Glutamyl-beta-aminopropiononitrile + H2O (R03971, EC 2.3.2.2). Catalysed by gamma-glutamyltranspeptidase / glutathione hydrolase: HKX69_06045, ggt.
  Dhurrin => (S)-4-Hydroxymandelonitrile. Dhurrin + H2O <=> (S)-4-Hydroxymandelonitrile + beta-D-Glucose (R10035, EC 3.2.1.21). Catalysed by beta-glucosidase: HKX69_10005; beta-glucosidase: HKX69_03255, HKX69_05070, HKX69_21750, HKX69_21775, HKX69_23420.
  Glycine <=> L-Serine. 5,10-Methylenetetrahydrofolate + Glycine + H2O <=> Tetrahydrofolate + L-Serine (R00945, EC 2.1.2.1). Catalysed by glycine hydroxymethyltransferase: HKX69_10360, HKX69_10940, HKX69_13235.
  Prunasin => Mandelonitrile. Prunasin + H2O <=> Mandelonitrile + D-Glucose (R02558, EC 3.2.1.21). Catalysed by beta-glucosidase: HKX69_10005; beta-glucosidase: HKX69_03255, HKX69_05070, HKX69_21750, HKX69_21775, HKX69_23420.
  Amygdalin => Prunasin. Prunasin + D-Glucose <=> Amygdalin + H2O (R02985, EC 3.2.1.21). Catalysed by beta-glucosidase: HKX69_10005; beta-glucosidase: HKX69_03255, HKX69_05070, HKX69_21750, HKX69_21775, HKX69_23420.
  Lotaustralin => (2R)-2-Hydroxy-2-methylbutanenitrile. Lotaustralin + H2O <=> (2R)-2-Hydroxy-2-methylbutanenitrile + beta-D-Glucose (R10039, EC 3.2.1.21). Catalysed by beta-glucosidase: HKX69_10005; beta-glucosidase: HKX69_03255, HKX69_05070, HKX69_21750, HKX69_21775, HKX69_23420.
  Linamarin => Acetone cyanohydrin. Linamarin + H2O <=> Acetone cyanohydrin + beta-D-Glucose (R10040, EC 3.2.1.21). Catalysed by beta-glucosidase: HKX69_10005; beta-glucosidase: HKX69_03255, HKX69_05070, HKX69_21750, HKX69_21775, HKX69_23420.
